Glycerophospholipid metabolism - Ethanoligenens harbinense
KEGG pathway eha00564
Organism: Ethanoligenens harbinense (Prokaryotes > Bacteria > Clostridia > Ethanoligenens)
Projected from a reference pathway through KEGG orthologs, so not all of it need apply to this organism.
Class: Metabolism > Lipid metabolism

## Reactions
  Phosphatidate => CDP-diacylglycerol. CTP + Phosphatidate <=> Diphosphate + CDP-diacylglycerol (R01799, EC 2.7.7.41). Catalysed by phosphatidate cytidylyltransferase: Ethha_1620.
  1,2-Diacyl-sn-glycerol => Phosphatidate. ATP + 1,2-Diacyl-sn-glycerol <=> ADP + Phosphatidate (R02240, EC 2.7.1.107). Catalysed by diacylglycerol kinase (ATP): Ethha_1190.
  sn-Glycero-3-phosphocholine => sn-Glycerol 3-phosphate + Choline. sn-Glycero-3-phosphocholine + H2O <=> Choline + sn-Glycerol 3-phosphate (R01030, EC 3.1.4.46). Catalysed by glycerophosphoryl diester phosphodiesterase: Ethha_0915.
  sn-Glycerol 3-phosphate <=> Glycerone phosphate. sn-Glycerol 3-phosphate + NAD+ <=> Glycerone phosphate + NADH + H+ (R00842, EC 1.1.1.94). Catalysed by glycerol-3-phosphate dehydrogenase (NAD(P)+): Ethha_1156.
  1-Acyl-sn-glycerol 3-phosphate => Phosphatidate. Phosphatidate + CoA <=> 1-Acyl-sn-glycerol 3-phosphate + Acyl-CoA (R02241, EC 2.3.1.51). Catalysed by 1-acyl-sn-glycerol-3-phosphate acyltransferase: Ethha_1459.
  sn-Glycerol 3-phosphate <=> Glycerone phosphate. sn-Glycerol 3-phosphate + NADP+ <=> Glycerone phosphate + NADPH + H+ (R00844, EC 1.1.1.94). Catalysed by glycerol-3-phosphate dehydrogenase (NAD(P)+): Ethha_1156.
  sn-Glycerol 3-phosphate => 1-Acyl-sn-glycerol 3-phosphate. Acyl phosphate + sn-Glycerol 3-phosphate <=> 1-Acyl-sn-glycerol 3-phosphate + Orthophosphate (R12241, EC 2.3.1.275). Catalysed by acyl phosphate:glycerol-3-phosphate acyltransferase: Ethha_1155.
  sn-Glycero-3-phosphoethanolamine => Ethanolamine + sn-Glycerol 3-phosphate. sn-Glycero-3-phosphoethanolamine + H2O <=> Ethanolamine + sn-Glycerol 3-phosphate (R01470, EC 3.1.4.46). Catalysed by glycerophosphoryl diester phosphodiesterase: Ethha_0915.
  CDP-diacylglycerol => Phosphatidylglycerophosphate. CDP-diacylglycerol + sn-Glycerol 3-phosphate <=> CMP + Phosphatidylglycerophosphate (R01801, EC 2.7.8.5). Catalysed by CDP-diacylglycerol---glycerol-3-phosphate 3-phosphatidyltransferase: Ethha_1284, Ethha_1977.
  CDP-diacylglycerol + Phosphatidylglycerol => Cardiolipin. Phosphatidylglycerol + CDP-diacylglycerol <=> Cardiolipin + CMP (R02030, EC 2.7.8.41). Catalysed by cardiolipin synthase (CMP-forming): Ethha_1017, Ethha_1298.
